Glycerophospholipid metabolism in Streptococcus rubneri

Class: Membrane lipid metabolism. Proteins placed by automatic annotation (unreviewed entries).

Member: glycerol-3-phosphate dehydrogenase [NAD(P)(+)] (EC 1.1.1.94); glycerol-3-phosphate dehydrogenase (NAD(+)) (EC 1.1.1.8). Genes: gpsA (E5S68_07325, A0A4Z1DYX5)
  sn-glycerol 3-phosphate + NAD(+) = dihydroxyacetone phosphate + NADH + H(+) [RHEA:11092]
  sn-glycerol 3-phosphate + NADP(+) = dihydroxyacetone phosphate + NADPH + H(+) [RHEA:11096]
